Pentose phosphate pathway in Phyllobacterium trifolii

Class: Carbohydrate degradation. Proteins placed by automatic annotation (unreviewed entries).

Sub-pathway: D-ribose 5-phosphate from D-ribulose 5-phosphate (non-oxidative stage)
Step 1 of 1: ribose-5-phosphate isomerase (EC 5.3.1.6). Genes: rpiA (FHS21_002888, A0A839U9A4)
  aldehydo-D-ribose 5-phosphate = D-ribulose 5-phosphate [RHEA:14657]

Sub-pathway: D-glyceraldehyde 3-phosphate and beta-D-fructose 6-phosphate from D-ribose 5-phosphate and D-xylulose 5-phosphate (non-oxidative stage)
Step 2 of 3: transaldolase (EC 2.2.1.2). Genes: tal (FHS21_002149, A0A839U5J6)
  D-sedoheptulose 7-phosphate + D-glyceraldehyde 3-phosphate = D-erythrose 4-phosphate + beta-D-fructose 6-phosphate [RHEA:17053]

Sub-pathway: D-ribulose 5-phosphate from D-glucose 6-phosphate (oxidative stage)
Step 1 of 3: glucose-6-phosphate dehydrogenase (NADP(+)) (EC 1.1.1.49); glucose-6-phosphate dehydrogenase [NAD(P)(+)] (EC 1.1.1.363). Genes: zwf (FHS21_004295, A0A839UG84)
  D-glucose 6-phosphate + NADP(+) = 6-phospho-D-glucono-1,5-lactone + NADPH + H(+) [RHEA:15841]
Step 2 of 3: 6-phosphogluconolactonase (EC 3.1.1.31). Genes: pgl (FHS21_004296, A0A839UGS2)
  6-phospho-D-glucono-1,5-lactone + H2O = 6-phospho-D-gluconate + H(+) [RHEA:12556]
Step 3 of 3: phosphogluconate dehydrogenase (NADP(+)-dependent, decarboxylating) (EC 1.1.1.44). Genes: FHS21_001781 (A0A839U2X2)
  6-phospho-D-gluconate + NADP(+) = D-ribulose 5-phosphate + CO2 + NADPH [RHEA:10116]

Not placed at a step:
Other members. Genes: FHS21_006267 (A0A839ULQ8)
